AGORA2 Bacteroides fragilis str 3397 T10: Alanine and aspartate metabolism
Organism: Bacteroides fragilis str 3397 T10
10 reactions and 26 genes.

1. Alanine dehydrogenase (EC 1.4.1.1)
   L-alanine + H2O + NAD+ <-> H+ + NADH + Ammonium + Pyruvate  (cytosol)
   Genes: Bacteroides_fragilis_str_3397_T10.RAST.CDS.637 or Bacteroides_fragilis_str_3397_T10.RAST.CDS.5233

2. Alanine Racemase, EC 5.1.1.1
   L-alanine <-> D-alanine  (cytosol)
   Genes: Bacteroides_fragilis_str_3397_T10.RAST.CDS.277 or Bacteroides_fragilis_str_3397_T10.RAST.CDS.2442 or Bacteroides_fragilis_str_3397_T10.RAST.CDS.4677

3. D-alanine--D-alanine ligase (EC 6.3.2.4)
   2 D-alanine + ATP -> ADP + D-Alanyl-D-alanine + H+ + phosphate  (cytosol)

4. Argininosuccinate Lyase, EC 4.3.2.1
   N(omega)-(L-Arginino)succinate <-> L-arginine + Fumarate  (cytosol)
   Genes: Bacteroides_fragilis_str_3397_T10.RAST.CDS.3557 or Bacteroides_fragilis_str_3397_T10.RAST.CDS.919 or Bacteroides_fragilis_str_3397_T10.RAST.CDS.4352 or Bacteroides_fragilis_str_3397_T10.RAST.CDS.4350

5. Argininosuccinate Synthase, EC 6.3.4.5
   L-aspartate + ATP + L-citrulline -> AMP + N(omega)-(L-Arginino)succinate + H+ + Diphosphate  (cytosol)
   Genes: Bacteroides_fragilis_str_3397_T10.RAST.CDS.4361 or Bacteroides_fragilis_str_3397_T10.RAST.CDS.3062

6. Asparagine Synthase (Glutamine-Hydrolysing), EC 6.3.5.4
   L-aspartate + ATP + L-glutamine + H2O -> AMP + L-asparagine + L-glutamate + H+ + Diphosphate  (cytosol)
   Genes: Bacteroides_fragilis_str_3397_T10.RAST.CDS.844 or Bacteroides_fragilis_str_3397_T10.RAST.CDS.6256

7. L-Asparagine Amidohydrolase / Cyanoamino Acid Metabolism / Nitrogen Metabolism Ec:3.5.1.1 Ec:3.5.1.38
   L-asparagine + H2O -> L-aspartate + Ammonium  (cytosol)
   Genes: Bacteroides_fragilis_str_3397_T10.RAST.CDS.974 or Bacteroides_fragilis_str_3397_T10.RAST.CDS.1397

8. asparagine synthetase, EC 6.3.1.1
   L-aspartate + ATP + Ammonium -> AMP + L-asparagine + H+ + Diphosphate  (cytosol)
   Genes: Bacteroides_fragilis_str_3397_T10.RAST.CDS.7310

9. L-aspartase, EC 4.3.1.1
   L-aspartate -> Fumarate + Ammonium  (cytosol)
   Genes: Bacteroides_fragilis_str_3397_T10.RAST.CDS.2988 or Bacteroides_fragilis_str_3397_T10.RAST.CDS.976

10. Aspartate Transaminase, EC 2.6.1.1
   2-Oxoglutarate + L-aspartate <-> L-glutamate + Oxaloacetate  (cytosol)
   Genes: Bacteroides_fragilis_str_3397_T10.RAST.CDS.5731 or Bacteroides_fragilis_str_3397_T10.RAST.CDS.3657 or Bacteroides_fragilis_str_3397_T10.RAST.CDS.570 or Bacteroides_fragilis_str_3397_T10.RAST.CDS.2815 or Bacteroides_fragilis_str_3397_T10.RAST.CDS.4435 or Bacteroides_fragilis_str_3397_T10.RAST.CDS.4612 or Bacteroides_fragilis_str_3397_T10.RAST.CDS.7428 or Bacteroides_fragilis_str_3397_T10.RAST.CDS.2363

Genes: Bacteroides_fragilis_str_3397_T10.RAST.CDS.637, Bacteroides_fragilis_str_3397_T10.RAST.CDS.5233, Bacteroides_fragilis_str_3397_T10.RAST.CDS.277, Bacteroides_fragilis_str_3397_T10.RAST.CDS.2442, Bacteroides_fragilis_str_3397_T10.RAST.CDS.4677, Bacteroides_fragilis_str_3397_T10.RAST.CDS.3557, Bacteroides_fragilis_str_3397_T10.RAST.CDS.919, Bacteroides_fragilis_str_3397_T10.RAST.CDS.4352, Bacteroides_fragilis_str_3397_T10.RAST.CDS.4350, Bacteroides_fragilis_str_3397_T10.RAST.CDS.4361, Bacteroides_fragilis_str_3397_T10.RAST.CDS.3062, Bacteroides_fragilis_str_3397_T10.RAST.CDS.844, Bacteroides_fragilis_str_3397_T10.RAST.CDS.6256, Bacteroides_fragilis_str_3397_T10.RAST.CDS.7310, Bacteroides_fragilis_str_3397_T10.RAST.CDS.2988, Bacteroides_fragilis_str_3397_T10.RAST.CDS.976, Bacteroides_fragilis_str_3397_T10.RAST.CDS.5731, Bacteroides_fragilis_str_3397_T10.RAST.CDS.3657, Bacteroides_fragilis_str_3397_T10.RAST.CDS.570, Bacteroides_fragilis_str_3397_T10.RAST.CDS.2815, Bacteroides_fragilis_str_3397_T10.RAST.CDS.4435, Bacteroides_fragilis_str_3397_T10.RAST.CDS.4612, Bacteroides_fragilis_str_3397_T10.RAST.CDS.7428, Bacteroides_fragilis_str_3397_T10.RAST.CDS.2363, Bacteroides_fragilis_str_3397_T10.RAST.CDS.974, Bacteroides_fragilis_str_3397_T10.RAST.CDS.1397